# Rnase4
Organism: Rattus norvegicus (translated from human by orthology)
Evidence: text mining, prediction, high-throughput screens or automatic expansion of pathway diagrams; not curated as such by hand
Identifier: O55004
Protein name: Ribonuclease 4

Text-mined or predicted regulation:
- E2f4 regulates transcription of Rnase4 [HTRIdb, PAZAR, DoRothEA confidence D; PMID 17531812]
- Transcription factors without a cited paper, each regulates transcription of Rnase4: A0A8I5ZMQ8 [ENCODE-distal, ENCODE-proximal, PAZAR, DoRothEA confidence D]; A0A8I5ZRK7 [ReMap, DoRothEA confidence D]; A6IXY6, A6K7B1, Bdp1, Gtf2b, Hnf4g, Hsf1, Maff, Polr3a, Ppargc1a, Rad21 [ENCODE-proximal]; Cebpb, Ep300 [ENCODE-distal, ENCODE-proximal]; E2f6, Jund, Max, Spi1, Tal1 [ENCODE-distal]; Ets1 [PAZAR, ReMap, DoRothEA confidence B]; Fos [ENCODE-distal, PAZAR, DoRothEA confidence D]; Foxa1, Hnf4a [ENCODE-proximal, PAZAR, DoRothEA confidence D]; Gata2 [ENCODE-distal, HOCOMOCO, PAZAR, DoRothEA confidence C]; Gata3 [PAZAR, DoRothEA confidence D]; Srebf2, Tbp [ENCODE-proximal, ReMap, DoRothEA confidence D]